A KEGG organism pathway
Organism: Hathewaya histolytica (Prokaryotes > Bacteria > Clostridia > Hathewaya)
Genes are placed on KEGG's reference pathway by orthology. The organism may not use every step.
Only part of this genome's gene assignments is listed here.

[Reactions]
  Carbamoyl phosphate => Carbamate. ATP + Carbamate <=> ADP + Carbamoyl phosphate (R01395, EC 2.7.2.2). Catalysed by carbamate kinase: arcC (NCTC503_00225).
  Ammonia => L-Glutamine. ATP + L-Glutamate + Ammonia <=> ADP + Orthophosphate + L-Glutamine (R00253, EC 6.3.1.2). Catalysed by glutamine synthetase: glnA (NCTC503_01942).
  L-Glutamate <=> Ammonia. L-Glutamate + NADP+ + H2O <=> 2-Oxoglutarate + Ammonia + NADPH + H+ (R00248, EC 1.4.1.13, 1.4.1.4). Catalysed by glutamate dehydrogenase (NADP+): gdh (NCTC503_01405); glutamate synthase (NADPH) small chain: gltA (NCTC503_02211).
  L-Glutamine => L-Glutamate. 2 L-Glutamate + NADP+ <=> L-Glutamine + 2-Oxoglutarate + NADPH + H+ (R00114, EC 1.4.1.13). Catalysed by glutamate synthase (NADPH) small chain: gltA.
  Hydroxylamine => Ammonia. Ammonia + NAD+ + H2O <=> Hydroxylamine + NADH + H+ (R00143, EC 1.7.99.1). Catalysed by hydroxylamine reductase: hcp_1 (NCTC503_00337), hcp_2 (NCTC503_02720).

This pathway is Nitrogen metabolism - Hathewaya histolytica.
KEGG pathway hhw00910
Class: Metabolism > Energy metabolism
